Pathway: Biotin metabolism - Cuniculiplasma divulgatum
KEGG pathway cdiv00780
Organism: Cuniculiplasma divulgatum (Prokaryotes > Archaea > Thermoplasmatota > Cuniculiplasma)
Genes are placed on KEGG's reference pathway by orthology. The organism may not use every step.
Class: Metabolism > Metabolism of cofactors and vitamins

Biotin (vitamin H or vitamin B7) is the essential cofactor of biotin-dependent carboxylases, such as pyruvate carboxylase and acetyl-CoA carboxylase. Mammals cannot synthesize biotin, while in bacteria, fungi, and plants it is synthesized from pimelate thioester through different pathways. In E. coli and many organisms, pimelate thioester is derived from malonyl-ACP. The pathway starts with the methylation to malonyl-ACP methyl ester, followed by the fatty acid chain elongation cycle to form pimeloyl-ACP methyl ester, which is then demethylated to form pimeloyl-ACP. Pimeloyl-ACP is converted to biotin through the final four steps in the biotin bicyclic ring assembly, which are conserved among biotin-producing organisms. In B. subtilis, biotin is derived from pimeloyl-ACP formed by oxidative cleavage of long-chain acyl-ACPs. Some bacteria synthesize biotin from pimeloyl-CoA derived from pimelate. Biotin is covalently attached to biotin-dependent carboxylase by biotin protein ligase, also known as holocarboxylase synthase in mammals, to form an active holocarboxylase. After degradation of the biotinylated carboxylase into biocytin, it is further degraded by biotinidase to release free biotin, which is recycled in holocarboxylase synthesis. Biotin is catabolized by beta-oxidation of the valeric acid side chain or oxidation of sulfur in the heterocyclic ring.

Reactions:
* 3-Ketoglutaryl-[acp] methyl ester => 3-Hydroxyglutaryl-[acp] methyl ester. 3-Ketoglutaryl-[acp] methyl ester + NADPH + H+ <=> 3-Hydroxyglutaryl-[acp] methyl ester + NADP+ (R10116, EC 1.1.1.100). Catalysed by 3-oxoacyl-[acyl-carrier protein] reductase: CPM_0324, CPM_1227.
* 3-Ketopimeloyl-[acp] methyl ester => 3-Hydroxypimeloyl-[acp] methyl ester. 3-Ketopimeloyl-[acp] methyl ester + NADPH + H+ <=> 3-Hydroxypimeloyl-[acp] methyl ester + NADP+ (R10120, EC 1.1.1.100). Catalysed by 3-oxoacyl-[acyl-carrier protein] reductase: CPM_0324, CPM_1227.
